A KEGG organism pathway
Organism: Amycolatopsis acidiphila (Prokaryotes > Bacteria > Actinomycetota > Amycolatopsis)
The steps and any description are KEGG's general ones. This genome's genes are matched to them by orthology.

Reaction sequence 1
(1) L-Glutamate => 4-Aminobutanoate. L-Glutamate <=> 4-Aminobutanoate + CO2 (R00261, EC 4.1.1.15). Catalysed by glutamate decarboxylase: LWP59_36720.
(2) 4-Aminobutanoate <=> Succinate semialdehyde. 4-Aminobutanoate + 2-Oxoglutarate <=> Succinate semialdehyde + L-Glutamate (R01648, EC 2.6.1.19). Catalysed by 4-aminobutyrate aminotransferase: LWP59_09495, LWP59_32925; 4-aminobutyrate aminotransferase / (S)-3-amino-2-methylpropionate transaminase / 5-aminovalerate transaminase: gabT (LWP59_07530).
(3) Succinate semialdehyde => Succinate. Succinate semialdehyde + NAD+ + H2O <=> Succinate + NADH + H+ (R00713, EC 1.2.1.16). Catalysed by succinate-semialdehyde dehydrogenase / glutarate-semialdehyde dehydrogenase: LWP59_01380, LWP59_07525, LWP59_17005, LWP59_20495, LWP59_29415, LWP59_32920. Alternatively: Succinate semialdehyde + NADP+ + H2O <=> Succinate + NADPH + H+ (R00714, EC 1.2.1.16, 1.2.1.79). Catalysed by succinate-semialdehyde dehydrogenase / glutarate-semialdehyde dehydrogenase: LWP59_01380, LWP59_07525, LWP59_17005, LWP59_20495, LWP59_29415, LWP59_32920.

Further reactions
- L-Glutamate <=> Ammonia + 2-Oxoglutarate. L-Glutamate + NAD+ + H2O <=> 2-Oxoglutarate + Ammonia + NADH + H+ (R00243, EC 1.4.1.2, 1.4.1.3). Catalysed by glutamate dehydrogenase (NAD(P)+): LWP59_22135; glutamate dehydrogenase: LWP59_08465.
- L-Glutamate <=> Ammonia + 2-Oxoglutarate. L-Glutamate + NADP+ + H2O <=> 2-Oxoglutarate + Ammonia + NADPH + H+ (R00248, EC 1.4.1.13, 1.4.1.3). Catalysed by glutamate dehydrogenase (NAD(P)+): LWP59_22135; glutamate synthase (NADPH) large chain: gltB (LWP59_30345), gltB (LWP59_31690); glutamate synthase (NADPH) small chain: LWP59_30340, LWP59_31695.
- L-Glutamine + 2-Oxoglutarate => L-Glutamate. 2 L-Glutamate + NADP+ <=> L-Glutamine + 2-Oxoglutarate + NADPH + H+ (R00114, EC 1.4.1.13). Catalysed by glutamate synthase (NADPH) large chain: gltB; glutamate synthase (NADPH) small chain: LWP59_30340, LWP59_31695.
- L-Glutamate => L-Glutamine. ATP + L-Glutamate + Ammonia <=> ADP + Orthophosphate + L-Glutamine (R00253, EC 6.3.1.2). Catalysed by glutamine synthetase: LWP59_05225, glnA (LWP59_05260), LWP59_28500, LWP59_28895, LWP59_31445.
- L-Glutamine => Ammonia + L-Glutamate. L-Glutamine + H2O <=> L-Glutamate + Ammonia (R00256, EC 3.5.1.2, 6.3.5.5). Catalysed by carbamoyl-phosphate synthase large subunit: LWP59_01695, carB (LWP59_21325); carbamoyl-phosphate synthase small subunit: carA (LWP59_21330); phosphoribosylformylglycinamidine synthase subunit PurQ / glutaminase: purQ (LWP59_39495).
- L-Glutamine => Carbamoyl phosphate. 2 ATP + L-Glutamine + HCO3- + H2O <=> 2 ADP + Orthophosphate + L-Glutamate + Carbamoyl phosphate (R00575, EC 6.3.5.5). Catalysed by carbamoyl-phosphate synthase large subunit: LWP59_01695, carB; carbamoyl-phosphate synthase small subunit: carA.
- L-Glutamine => D-Glucosamine 6-phosphate. L-Glutamine + D-Fructose 6-phosphate <=> L-Glutamate + D-Glucosamine 6-phosphate (R00768, EC 2.6.1.16). Catalysed by glutamine---fructose-6-phosphate transaminase (isomerizing): glmS (LWP59_03365), LWP59_13720, LWP59_35905, glmS (LWP59_38910).
- L-Glutamine => 5-Phosphoribosylamine. 5-Phosphoribosylamine + Diphosphate + L-Glutamate <=> L-Glutamine + 5-Phospho-alpha-D-ribose 1-diphosphate + H2O (R01072, EC 2.4.2.14). Catalysed by amidophosphoribosyltransferase: purF (LWP59_39570).
- (S)-1-Pyrroline-5-carboxylate <=> L-Glutamate. (S)-1-Pyrroline-5-carboxylate + NAD+ + 2 H2O <=> L-Glutamate + NADH + H+ (R00707, EC 1.2.1.88). Catalysed by 1-pyrroline-5-carboxylate dehydrogenase: pruA (LWP59_10325), pruA (LWP59_33185).
- (S)-1-Pyrroline-5-carboxylate <=> L-Glutamate. (S)-1-Pyrroline-5-carboxylate + NADP+ + 2 H2O <=> L-Glutamate + NADPH + H+ (R00708, EC 1.2.1.88). Catalysed by 1-pyrroline-5-carboxylate dehydrogenase: pruA.
- Pyruvate => L-Alanine. L-Alanine + NAD+ + H2O <=> Pyruvate + Ammonia + NADH + H+ (R00396, EC 1.4.1.1). Catalysed by alanine dehydrogenase: ald (LWP59_33055).
- L-Alanine => Pyruvate. L-Alanine + Glyoxylate <=> Pyruvate + Glycine (R00369, EC 2.6.1.44). Catalysed by alanine-glyoxylate transaminase / serine-glyoxylate transaminase / serine-pyruvate transaminase: LWP59_24485.
- L-Aspartate <=> Oxaloacetate. L-Aspartate + 2-Oxoglutarate <=> Oxaloacetate + L-Glutamate (R00355, EC 2.6.1.1). Catalysed by aspartate aminotransferase: LWP59_02930.
- L-Aspartate => Oxaloacetate. L-Aspartate + H2O + Oxygen <=> Oxaloacetate + Ammonia + Hydrogen peroxide (R00357, EC 1.4.3.16). Catalysed by L-aspartate oxidase: LWP59_30600.
- L-Asparagine => L-Aspartate. L-Asparagine + H2O <=> L-Aspartate + Ammonia (R00485, EC 3.5.1.1). Catalysed by L-asparaginase: LWP59_10810, LWP59_18215.
- L-Aspartate <=> L-Asparagine. ATP + L-Aspartate + L-Glutamine + H2O <=> AMP + Diphosphate + L-Asparagine + L-Glutamate (R00578, EC 6.3.5.4). Catalysed by asparagine synthase (glutamine-hydrolysing): asnB (LWP59_02505), asnB (LWP59_07910), asnB (LWP59_10590), asnB (LWP59_16125), asnB (LWP59_26220), asnB (LWP59_26295), asnB (LWP59_30750).
- L-Aspartate => N6-(1,2-Dicarboxyethyl)-AMP. GTP + IMP + L-Aspartate <=> GDP + Orthophosphate + N6-(1,2-Dicarboxyethyl)-AMP (R01135, EC 6.3.4.4). Catalysed by adenylosuccinate synthase: LWP59_39345.
- N6-(1,2-Dicarboxyethyl)-AMP => Fumarate. N6-(1,2-Dicarboxyethyl)-AMP <=> Fumarate + AMP (R01083, EC 4.3.2.2). Catalysed by adenylosuccinate lyase: purB (LWP59_39450).
- L-Aspartate => N-Carbamoyl-L-aspartate. Carbamoyl phosphate + L-Aspartate <=> Orthophosphate + N-Carbamoyl-L-aspartate (R01397, EC 2.1.3.2). Catalysed by aspartate carbamoyltransferase catalytic subunit: LWP59_21345.
- L-Aspartate => N-(L-Arginino)succinate. ATP + L-Citrulline + L-Aspartate <=> AMP + Diphosphate + N-(L-Arginino)succinate (R01954, EC 6.3.4.5). Catalysed by argininosuccinate synthase: LWP59_11955.
- N-(L-Arginino)succinate => Fumarate. N-(L-Arginino)succinate <=> Fumarate + L-Arginine (R01086, EC 4.3.2.1). Catalysed by argininosuccinate lyase: argH (LWP59_11960).

The pathway described above: Alanine, aspartate and glutamate metabolism - Amycolatopsis acidiphila
KEGG pathway aacd00250
Class: Metabolism > Amino acid metabolism

Modules complete in this genome
- GABA (gamma-Aminobutyrate) shunt (M00027)
